Organism: Bos taurus

Receptors in cell-cell communication lists:
ATP5F1B (ATP synthase F(1) complex catalytic subunit beta, mitochondrial): listed by ConnectomeDB2025; inferred from the human pair; PMID 30552345

Ligand: TOR2A
Protein name: Torsin-2A